Gluconeogenesis in Methylacidimicrobium AP8

Genome GCF_903064525.1 (Verrucomicrobiota); 3 of 6 orthologous groups present.

- PpsA, Phosphoenolpyruvate synthase/pyruvate phosphate dikinase (COG0574; EC 2.7.9.1;EC 2.7.9.2): MTHMO_RS00140 (WP_202212980.1, 815 aa)
- Fbp, Fructose-1,6-bisphosphatase (COG0158; EC 3.1.3.11): MTHMO_RS07285 (WP_202214185.1, 354 aa)
- SuhB, Archaeal fructose-1,6-bisphosphatase (COG0483; EC 3.1.3.11): MTHMO_RS10285 (WP_202214690.1, 261 aa)
Not found in this genome: PckA (COG1866), PckG (COG1274), FbpC (COG3855)
